# Nicotinate and nicotinamide metabolism - Methylomusa anaerophila
KEGG pathway mana00760
Organism: Methylomusa anaerophila (Prokaryotes > Bacteria > other Bacillota > Methylomusa)
Projected from a reference pathway through KEGG orthologs, so not all of it need apply to this organism.
Class: Metabolism > Metabolism of cofactors and vitamins

## NAD biosynthesis, aspartate => quinolinate => NAD (module M00115, complete in this genome)
1) L-Aspartate => Iminoaspartate. L-Aspartate + Oxygen <=> Iminoaspartate + Hydrogen peroxide (R00481, EC 1.4.3.16). Catalysed by L-aspartate oxidase: nadB_2 (MAMMFC1_04046).
2) Iminoaspartate => Quinolinate. Quinolinate + 2 H2O + Orthophosphate <=> Iminoaspartate + Glycerone phosphate (R04292, EC 2.5.1.72). Catalysed by quinolinate synthase: nadA (MAMMFC1_04047).
3) Quinolinate => Nicotinate D-ribonucleotide. Nicotinate D-ribonucleotide + Diphosphate + CO2 <=> Quinolinate + 5-Phospho-alpha-D-ribose 1-diphosphate (R03348, EC 2.4.2.19). Catalysed by nicotinate-nucleotide pyrophosphorylase (carboxylating): nadC (MAMMFC1_04045).
4) Nicotinate D-ribonucleotide <=> Deamino-NAD+. ATP + Nicotinate D-ribonucleotide <=> Diphosphate + Deamino-NAD+ (R03005, EC 2.7.7.18). Catalysed by nicotinate-nucleotide adenylyltransferase: nadD (MAMMFC1_00370).
5) Deamino-NAD+ => NAD+. ATP + Deamino-NAD+ + L-Glutamine + H2O <=> AMP + Diphosphate + NAD+ + L-Glutamate (R00257, EC 6.3.5.1). Catalysed by NAD+ synthase (glutamine-hydrolysing): nadE (MAMMFC1_03298).

## Further reactions
Nicotinate D-ribonucleotide <=> Nicotinate. Nicotinate D-ribonucleotide + Diphosphate + ADP + Orthophosphate <=> Nicotinate + 5-Phospho-alpha-D-ribose 1-diphosphate + ATP + H2O + H+ (R01724, EC 6.3.4.21). Catalysed by nicotinate phosphoribosyltransferase: pncB1 (MAMMFC1_03913).
Nicotinate D-ribonucleotide => Nicotinate D-ribonucleoside. Nicotinate D-ribonucleotide + H2O <=> Nicotinate D-ribonucleoside + Orthophosphate (R03346, EC 3.1.3.5). Catalysed by 5'/3'-nucleotidase: surE (MAMMFC1_03773); 2',3'-cyclic-nucleotide 2'-phosphodiesterase / 3'-nucleotidase / 5'-nucleotidase: yfkN_1 (MAMMFC1_01181).
Nicotinate D-ribonucleoside <=> Nicotinate. Nicotinate D-ribonucleoside + Orthophosphate <=> Nicotinate + alpha-D-Ribose 1-phosphate + H+ (R02295, EC 2.4.2.1). Catalysed by purine-nucleoside phosphorylase: punA (MAMMFC1_00592).
Deamino-NAD+ => Nicotinate D-ribonucleotide. Deamino-NAD+ + H2O <=> AMP + Nicotinate D-ribonucleotide (R03004, EC 3.6.1.22). Catalysed by NAD+ diphosphatase: nudC (MAMMFC1_01665).
NAD+ => Nicotinamide D-ribonucleotide. NAD+ + H2O <=> AMP + Nicotinamide D-ribonucleotide (R00103, EC 3.6.1.22). Catalysed by NAD+ diphosphatase: nudC.
Nicotinamide D-ribonucleotide <=> NAD+. ATP + Nicotinamide D-ribonucleotide <=> Diphosphate + NAD+ (R00137, EC 2.7.7.18). Catalysed by nicotinate-nucleotide adenylyltransferase: nadD.
NAD+ => NADP+. ATP + NAD+ <=> ADP + NADP+ (R00104, EC 2.7.1.23). Catalysed by NAD+ kinase: ppnK (MAMMFC1_03634).
Nicotinamide D-ribonucleotide => Nicotinamide-beta-riboside. Nicotinamide D-ribonucleotide + H2O <=> Nicotinamide-beta-riboside + Orthophosphate (R02323, EC 3.1.3.5). Catalysed by 5'/3'-nucleotidase: surE; 2',3'-cyclic-nucleotide 2'-phosphodiesterase / 3'-nucleotidase / 5'-nucleotidase: yfkN_1.
Nicotinamide-beta-riboside <=> Nicotinamide. Nicotinamide-beta-riboside + Orthophosphate <=> Nicotinamide + alpha-D-Ribose 1-phosphate (R02294, EC 2.4.2.1). Catalysed by purine-nucleoside phosphorylase: punA.

## Compounds on the reference map, across all species
NAD+; NADP+; Pyruvate; Succinate; L-Aspartate; Glycerone phosphate; Fumarate; Nicotinamide; Propanoate; Succinate semialdehyde; Nicotinate; 4-Aminobutanoate; Nicotinamide D-ribonucleotide; Nicotine; Deamino-NAD+; 2,3-Dimethylmaleate; 6-Hydroxynicotinate; (S)-6-Hydroxynicotine; 2,5-Dihydroxypyridine; Nicotinate D-ribonucleotide; 6-Hydroxypseudooxynicotine; Maleic acid; Maleamate; Methylitaconate; 1-Methylnicotinamide; 2-Methyleneglutarate; (R)-6-Hydroxynicotine; 2,6-Dihydroxypyridine; Nicotinamide-beta-riboside; 2,3,6-Trihydroxypyridine; (2R,3S)-2,3-Dimethylmalate; Quinolinate; 6-Oxo-1,4,5,6-tetrahydronicotinate; Nicotinurate; Iminoaspartate; Nicotinate D-ribonucleoside; N1-Methyl-2-pyridone-5-carboxamide; N1-Methyl-4-pyridone-5-carboxamide; 1-Methylpyrrolinium; 2,6-Dihydroxynicotinate; 2,6-Dihydroxypseudooxynicotine; 4-Methylaminobutyrate; 2,6-Dihydroxy-N-methylmyosmine; Blue pigment; 2-Formylglutarate; (R)-Nicotine; (S)-2-(Hydroxymethyl)glutarate; N-Formylmaleamic acid; 4-Oxo-1-(3-pyridyl)-1-butanone; 3-Succinoylpyridine; 6-Hydroxy-3-succinoylpyridine; Pseudooxynicotine; 3,3'-Bipyridine-2,2',5,5',6,6'-hexol; 5-(N-Methyl-4,5-dihydro-1H-pyrrol-2-yl)pyridin-2-ol; N-Methylmyosmine

## Modules complete in this genome
NAD biosynthesis, aspartate => quinolinate => NAD (M00115)

## Related pathways
Citrate cycle (TCA cycle); Alanine, aspartate and glutamate metabolism; Tryptophan metabolism; Pyruvate metabolism; C5-Branched dibasic acid metabolism
